Organism: Saccharum spontaneum
Source: MapMan bin assignment (PLAZA 5.0)

Subgroup 1 (8):
Sspon.06G0015280-1A, Sspon.06G0015280-3C, Sspon.04G0016690-3C, Sspon.04G0016690-4D, Sspon.04G0016690-2B, Sspon.06G0015280-4D, Sspon.04G0016690-3P, Sspon.04G0016690-1A

MapMan bin: Protein modification > lipidation > Cys-linked S-acylation
Identifier: 18.3.3
Parent bin: Protein modification > lipidation
Child terms with annotated genes: Protein modification > lipidation > Cys-linked S-acylation > protein S-acyltransferase (8)
